EMBL GEMs Roseomonas stagni DSM 19981: Inorganic Ion Transport and Metabolism
Organism: Roseomonas stagni DSM 19981
39 reactions and 31 genes.
The model file names no subsystems; reactions are grouped by the subsystem or pathway that their identifiers have in BiGG, VMH, KEGG or MetaCyc, so a group may be only a fragment of its pathway.

reaction | equation | compartment | EC | gene rule | PMID
Chloride transport out via proton antiport (2:1) (periplasm) | H+ [cytosol] + 2 Chloride [periplasm] → 2 Chloride [cytosol] + H+ [periplasm] | several | - | - | -
FMNH2-dependent monooxygenase | Reduced FMN + Isethionic acid + O2 → FMN + Glycolaldehyde + H+ + H2O + Sulfite | cytosol | 1.14.14.5 | WP_092955553.1 or WP_092958873.1 or WP_092960835.1 | -
FMNH2-dependent monooxygenase (methanesulfonate) | Reduced FMN + Methanesulfonate + O2 → Formaldehyde + FMN + H+ + H2O + Sulfite | cytosol | 1.14.14.5 | WP_092955553.1 or WP_092958873.1 or WP_092960835.1 | -
FMNH2-dependent monooxygenase (ethanesulfonate) | Ethanesulfonate + Reduced FMN + O2 → Acetaldehyde + FMN + H+ + H2O + Sulfite | cytosol | - | WP_092955553.1 or WP_092958873.1 or WP_092960835.1 | -
FMNH2-dependent monooxygenase (butanesulfonate) | Butanesulfonate + Reduced FMN + O2 → Butanal + FMN + H+ + H2O + Sulfite | cytosol | 1.14.14.5 | WP_092955553.1 or WP_092958873.1 or WP_092960835.1 | -
FMNH2-dependent monooxygenase (sulfoacetate) | Reduced FMN + O2 + Sulfoacetate → FMN + Glyoxylate + H+ + H2O + Sulfite | cytosol | - | WP_092955553.1 or WP_092958873.1 or WP_092960835.1 | -
Iron (III) transport via ABC system (periplasm to cytoplasm) | ATP [cytosol] + H2O [cytosol] + Fe3+ [periplasm] → ADP [cytosol] + Fe3+ [cytosol] + H+ [cytosol] + Phosphate [cytosol] | several | 3.6.3.30 | WP_092958084.1 and WP_092958981.1 and WP_092963223.1 | -
Mercury (Hg+2) ABC transporter (periplasm) | ATP [cytosol] + H2O [cytosol] + Hg2+ [cytosol] → ADP [cytosol] + H+ [cytosol] + Phosphate [cytosol] + Hg2+ [periplasm] | several | - | WP_092957387.1 | -
Mercury (Hg+2) transport out via proton antiport (periplasm) | Hg2+ [cytosol] + H+ [periplasm] → H+ [cytosol] + Hg2+ [periplasm] | several | - | WP_092957561.1 | -
Magnesium (+2) transport in via diffusion | Magnesium [periplasm] → Magnesium [cytosol] | several | - | WP_092955921.1 | -
Magnesium (Mg+2) ABC transporter (ubtake, periplasm) | ATP [cytosol] + H2O [cytosol] + Magnesium [periplasm] → ADP [cytosol] + H+ [cytosol] + Magnesium [cytosol] + Phosphate [cytosol] | several | 3.6.3.2 | WP_092961442.1 | -
Manganese (Mn+2) transport out via proton antiport (periplasm) | Mn2+ [cytosol] + H+ [periplasm] → H+ [cytosol] + Mn2+ [periplasm] | several | - | WP_092957561.1 | -
Molybdate transport via ABC system (periplasm) | ATP [cytosol] + H2O [cytosol] + Molybdate [periplasm] → ADP [cytosol] + H+ [cytosol] + Molybdate [cytosol] + Phosphate [cytosol] | several | 3.6.3.29 | (WP_092955592.1 and WP_092955594.1 and WP_092955597.1) or (WP_092962204.1 and WP_092962205.1 and WP_092962206.1 and WP_092962207.1) | -
Sodium proton antiporter (H:NA is 2) (periplasm) | Sodium [cytosol] + 2 H+ [periplasm] → 2 H+ [cytosol] + Sodium [periplasm] | several | - | WP_092955750.1 | -
Sodium transport out via proton antiport (cytoplasm to periplasm) | Sodium [cytosol] + H+ [periplasm] → H+ [cytosol] + Sodium [periplasm] | several | - | WP_092961321.1 or WP_092961444.1 | -
Ammonia reversible transport (periplasm) | Ammonium [periplasm] ⇌ Ammonium [cytosol] | several | - | WP_092961645.1 (can also be spontaneous) | -
Phosphate transport via ABC system (uptake, periplasm) | ATP [cytosol] + H2O [cytosol] + Phosphate [periplasm] → ADP [cytosol] + H+ [cytosol] + 2 Phosphate [cytosol] | several | 3.6.3.27 | WP_092957747.1 and WP_092957750.1 and WP_092957753.1 and WP_092958965.1 | -
Salmochelin S4 Fe III transport via ABC system periplasm | ATP [cytosol] + H2O [cytosol] + Salmochelin-S4-Fe-III [periplasm] → ADP [cytosol] + H+ [cytosol] + Phosphate [cytosol] + Salmochelin-S4-Fe-III [cytosol] | several | - | - | -
Salmochelin S4 Fe III reduction Fe III unloading | Flavin adenine dinucleotide reduced + 2 Salmochelin-S4-Fe-III → Flavin adenine dinucleotide oxidized + 2 Fe2+ + 2 H+ + 2 Salmochelin-S4 | cytosol | - | - | -
Iron (Fe+2) transport out via proton antiport (periplasm) | Fe2+ [cytosol] + H+ [periplasm] → H+ [cytosol] + Fe2+ [periplasm] | several | - | WP_092957561.1 | -
Iron (II) transport via ABC system (periplasm) | ATP [cytosol] + H2O [cytosol] + Fe2+ [periplasm] → ADP [cytosol] + Fe2+ [cytosol] + H+ [cytosol] + Phosphate [cytosol] | several | - | WP_092957818.1 | -
Salmochelin S4 transport secretion periplasm | H+ [periplasm] + Salmochelin-S4 [periplasm] → H+ [cytosol] + Salmochelin-S4 [extracellular space] | several | - | - | -
Sulfate transport via ABC system (periplasm) | ATP [cytosol] + H2O [cytosol] + Sulfate [periplasm] → ADP [cytosol] + H+ [cytosol] + Phosphate [cytosol] + Sulfate [cytosol] | several | 3.6.3.25 | (WP_092955592.1 and WP_092955594.1 and WP_092955597.1) or (WP_092962204.1 and WP_092962205.1 and WP_092962206.1 and WP_092962207.1) | -
Thiosulfate transport via ABC system (periplasm) | ATP [cytosol] + H2O [cytosol] + Thiosulfate [periplasm] → ADP [cytosol] + H+ [cytosol] + Phosphate [cytosol] + Thiosulfate [cytosol] | several | 3.6.3.25 | WP_092962204.1 and WP_092962205.1 and WP_092962206.1 and WP_092962207.1 | -
Zinc (Zn+2) ABC transporter, efflux (periplasm) | ATP [cytosol] + H2O [cytosol] + Zinc [cytosol] → ADP [cytosol] + H+ [cytosol] + Phosphate [cytosol] + Zinc [periplasm] | several | 3.6.3.5 | WP_092957387.1 | -
Zinc (Zn+2) transport out via proton antiport (periplasm) | Zinc [cytosol] + H+ [periplasm] → H+ [cytosol] + Zinc [periplasm] | several | - | WP_092957561.1 | -
Cadmium (Cd+2) ABC transporter (periplasm) | ATP [cytosol] + Cadmium [cytosol] + H2O [cytosol] → ADP [cytosol] + H+ [cytosol] + Phosphate [cytosol] + Cadmium [periplasm] | several | 3.6.3.46 | WP_092957387.1 | -
Cadmium (+2) transport in via permease (no H+) | Cadmium [periplasm] → Cadmium [cytosol] | several | - | - | -
Cadmium (Cd+2) transport out via proton antiport (periplasm) | Cadmium [cytosol] + H+ [periplasm] → H+ [cytosol] + Cadmium [periplasm] | several | - | WP_092957561.1 | -
Cobalt (Co+2) ABC transporter (periplasm) | ATP [cytosol] + Co2+ [cytosol] + H2O [cytosol] → ADP [cytosol] + H+ [cytosol] + Phosphate [cytosol] + Co2+ [periplasm] | several | - | WP_092957387.1 or WP_092961835.1 | -
Cobalt transport in via permease (no H+) | Co2+ [periplasm] → Co2+ [cytosol] | several | - | WP_092955921.1 | -
Cobalt (Co+2) transport out via proton antiport (periplasm) | Co2+ [cytosol] + H+ [periplasm] → H+ [cytosol] + Co2+ [periplasm] | several | - | WP_092957561.1 | -
Copper (Cu+2) ABC transporter (periplasm) | ATP [cytosol] + Cu2+ [cytosol] + H2O [cytosol] → ADP [cytosol] + H+ [cytosol] + Phosphate [cytosol] + Cu2+ [periplasm] | several | 3.6.3.4 | WP_092957387.1 or WP_092963411.1 | -
Copper transport in via permease (no H+) | Cu2+ [periplasm] → Cu2+ [cytosol] | several | - | - | -
Potassium transport in via proton symport (periplasm) | H+ [periplasm] + Potassium [periplasm] → H+ [cytosol] + Potassium [cytosol] | several | - | WP_092959826.1 or WP_092962325.1 | -
Potassium transport out via proton antiport (periplasm) | Potassium [cytosol] + H+ [periplasm] → H+ [cytosol] + Potassium [periplasm] | several | - | WP_092957883.1 or WP_092961321.1 or WP_092961444.1 | -
Nickle (Ni+2) ABC transporter (periplasm) | ATP [cytosol] + H2O [cytosol] + Nickel [cytosol] → ADP [cytosol] + H+ [cytosol] + Phosphate [cytosol] + Nickel [periplasm] | several | 3.6.3.24 | WP_092957387.1 | -
Nickel (+2) transport in via permease (no H+) | Nickel [periplasm] → Nickel [cytosol] | several | - | WP_092955921.1 | -
Nickle (Ni+2) transport out via proton antiport (periplasm) | Nickel [cytosol] + H+ [periplasm] → H+ [cytosol] + Nickel [periplasm] | several | - | WP_092957561.1 | -

Genes: WP_092957387.1, WP_092957561.1, WP_092961835.1, WP_092955921.1, WP_092963411.1, WP_092955553.1, WP_092958873.1, WP_092960835.1, WP_092957818.1, WP_092958084.1, WP_092958981.1, WP_092963223.1, WP_092959826.1, WP_092962325.1, WP_092957883.1, WP_092961321.1, WP_092961444.1, WP_092961442.1, WP_092955592.1, WP_092955594.1, WP_092955597.1, WP_092962204.1, WP_092962205.1, WP_092962206.1, WP_092962207.1, WP_092955750.1, WP_092961645.1, WP_092957747.1, WP_092957750.1, WP_092957753.1, WP_092958965.1